GMP biosynthesis in Agromyces binzhouensis

Class: Purine metabolism. Proteins placed by automatic annotation (unreviewed entries).

Sub-pathway: GMP from XMP (L-Gln route)
Step 1 of 1: GMP synthase (glutamine-hydrolyzing) (EC 6.3.5.2). Genes: guaA (ESO86_13205, A0A4Q2JGH0)
  XMP + L-glutamine + ATP + H2O = GMP + L-glutamate + AMP + diphosphate + 2 H(+) [RHEA:11680]
